Gluconeogenesis in Ignavibacteriales bacterium

Genome GCA_015709675.1 (Other_Bacteria); 4 of 6 orthologous groups present.

- PpsA, Phosphoenolpyruvate synthase/pyruvate phosphate dikinase (COG0574; EC 2.7.9.1;EC 2.7.9.2): HRU80_05490 (QOJ30462.1, 971 aa), HRU80_16010 (QOJ30294.1, 928 aa)
- PckG, Phosphoenolpyruvate carboxykinase, GTP-dependent (COG1274; EC 4.1.1.32): HRU80_14875 (QOJ30081.1, 594 aa)
- Fbp, Fructose-1,6-bisphosphatase (COG0158; EC 3.1.3.11): HRU80_00330 (QOJ27388.1, 344 aa)
- SuhB, Archaeal fructose-1,6-bisphosphatase (COG0483; EC 3.1.3.11): HRU80_05480 (QOJ28356.1, 256 aa), HRU80_11995 (QOJ29554.1, 260 aa)
Not found in this genome: PckA (COG1866), FbpC (COG3855)
